Fatty acid biosynthesis in Kribbella flavida DSM 17836

Class: Lipid metabolism. Proteins placed by automatic annotation (unreviewed entries).

Member: beta-ketoacyl-[acyl-carrier-protein] synthase III (EC 2.3.1.180). Genes: fabH (Kfla_6425, D2PX42), fabH (Kfla_2567, D2PXJ4)
  malonyl-[ACP] + acetyl-CoA + H(+) = 3-oxobutanoyl-[ACP] + CO2 + CoA [RHEA:12080]
Member: 3-oxoacyl-[acyl-carrier-protein] reductase (EC 1.1.1.100). Genes: Kfla_3714 (D2PNV1)
  a (3R)-hydroxyacyl-[ACP] + NADP(+) = a 3-oxoacyl-[ACP] + NADPH + H(+) [RHEA:17397]
Member: beta-ketoacyl-[acyl-carrier-protein] synthase I (EC 2.3.1.41); beta-ketoacyl-[acyl-carrier-protein] synthase II (EC 2.3.1.179). Genes: Kfla_2565 (D2PXJ2)
  a fatty acyl-[ACP] + malonyl-[ACP] + H(+) = a 3-oxoacyl-[ACP] + holo-[ACP] + CO2 [RHEA:22836]
  (9Z)-hexadecenoyl-[ACP] + malonyl-[ACP] + H(+) = 3-oxo-(11Z)-octadecenoyl-[ACP] + holo-[ACP] + CO2 [RHEA:55040]
Other members. Genes: acpP (Kfla_2566, D2PXJ3)
